A KEGG organism pathway
Organism: Pseudoalteromonas maricaloris DSM 15914 (Prokaryotes > Bacteria > other Gammaproteobacteria > Pseudoalteromonas)
Projected from a reference pathway through KEGG orthologs, so not all of it need apply to this organism.

Reaction sequence 1 (genes listed for only part of it):
(1) UDP-N-acetyl-alpha-D-glucosamine => UDP-3-O-(3-hydroxytetradecanoyl)-N-acetylglucosamine. (3R)-3-Hydroxytetradecanoyl-[acyl-carrier protein] + UDP-N-acetyl-alpha-D-glucosamine <=> Acyl-carrier protein + UDP-3-O-(3-hydroxytetradecanoyl)-N-acetylglucosamine (R04567, EC 2.3.1.129). Catalysed by UDP-N-acetylglucosamine acyltransferase: lpxA (R5H13_12075).
(2) UDP-3-O-(3-hydroxytetradecanoyl)-N-acetylglucosamine => UDP-3-O-(3-hydroxytetradecanoyl)-D-glucosamine. UDP-3-O-(3-hydroxytetradecanoyl)-N-acetylglucosamine + H2O <=> UDP-3-O-(3-hydroxytetradecanoyl)-D-glucosamine + Acetate (R04587, EC 3.5.1.108). Catalysed by UDP-3-O-[3-hydroxymyristoyl] N-acetylglucosamine deacetylase: lpxC (R5H13_02510).
(3) UDP-3-O-(3-hydroxytetradecanoyl)-D-glucosamine => UDP-2,3-bis(3-hydroxytetradecanoyl)glucosamine. UDP-3-O-(3-hydroxytetradecanoyl)-D-glucosamine + (3R)-3-Hydroxytetradecanoyl-[acyl-carrier protein] <=> UDP-2,3-bis(3-hydroxytetradecanoyl)glucosamine + Acyl-carrier protein (R04550, EC 2.3.1.191). Catalysed by UDP-3-O-[3-hydroxymyristoyl] glucosamine N-acyltransferase: lpxD (R5H13_12085).
(4) UDP-2,3-bis(3-hydroxytetradecanoyl)glucosamine => Lipid X. UDP-2,3-bis(3-hydroxytetradecanoyl)glucosamine + H2O <=> UMP + Lipid X (R04549, EC 3.6.1.54). Catalysed by UDP-2,3-diacylglucosamine hydrolase: R5H13_12290.
(5) UDP-2,3-bis(3-hydroxytetradecanoyl)glucosamine + Lipid X => Lipid A disaccharide. UDP-2,3-bis(3-hydroxytetradecanoyl)glucosamine + Lipid X <=> UDP + Lipid A disaccharide (R04606, EC 2.4.1.182). Catalysed by lipid-A-disaccharide synthase: lpxB (R5H13_12070).
(6) Lipid A disaccharide => 2,3,2'3'-Tetrakis(3-hydroxytetradecanoyl)-D-glucosaminyl-1,6-beta-D-glucosamine 1,4'-bisphosphate. ATP + Lipid A disaccharide <=> ADP + 2,3,2'3'-Tetrakis(3-hydroxytetradecanoyl)-D-glucosaminyl-1,6-beta-D-glucosamine 1,4'-bisphosphate (R04657, EC 2.7.1.130). Catalysed by tetraacyldisaccharide 4'-kinase: lpxK (R5H13_08625).
(7) 2,3,2'3'-Tetrakis(3-hydroxytetradecanoyl)-D-glucosaminyl-1,6-beta-D-glucosamine 1,4'-bisphosphate => 3-Deoxy-D-manno-octulosonyl-lipid IV(A). 2,3,2'3'-Tetrakis(3-hydroxytetradecanoyl)-D-glucosaminyl-1,6-beta-D-glucosamine 1,4'-bisphosphate + CMP-3-deoxy-D-manno-octulosonate <=> 3-Deoxy-D-manno-octulosonyl-lipid IV(A) + CMP (R04658, EC 2.4.99.12). Catalysed by 3-deoxy-D-manno-octulosonic-acid transferase: waaA (R5H13_15390), R5H13_18765.
(8) 3-Deoxy-D-manno-octulosonyl-lipid IV(A) => KDO2-lipid IVA. 3-Deoxy-D-manno-octulosonyl-lipid IV(A) + CMP-3-deoxy-D-manno-octulosonate <=> KDO2-lipid IVA + CMP (R05074, EC 2.4.99.13). Catalysed by 3-deoxy-D-manno-octulosonic-acid transferase: waaA, R5H13_18765.
(9) KDO2-lipid IVA => Lauroyl-KDO2-lipid IV(A). Dodecanoyl-[acyl-carrier protein] + KDO2-lipid IVA <=> Lauroyl-KDO2-lipid IV(A) + Acyl-carrier protein (R05146, EC 2.3.1.241). Catalysed by Kdo2-lipid IVA lauroyltransferase/acyltransferase: lpxL (R5H13_03580).
(10) Lauroyl-KDO2-lipid IV(A) => KDO2-lipid A. Reaction R05075. No gene is listed for this step.

Further reactions:
* 1-Dephospho-KDO2-lipid A => 1-PEtN-KDO2-lipid A. Phosphatidylethanolamine + 1-Dephospho-KDO2-lipid A <=> Diacylglycerol + 1-PEtN-KDO2-lipid A (R12202, EC 2.7.8.43). Catalysed by lipid A ethanolaminephosphotransferase: R5H13_11070.
* Lipid IVB => Deacyl-lipid IVB. Lipid IVB + H2O <=> Deacyl-lipid IVB + (R)-3-Hydroxymyristic acid (R12198, EC 3.1.1.-). Catalysed by lipid A 3-O-deacylase: R5H13_05870.
* 2,3,2'3'-Tetrakis(3-hydroxytetradecanoyl)-D-glucosaminyl-1,6-beta-D-glucosamine 1,4'-bisphosphate => Deacyl-lipid IVA. 2,3,2'3'-Tetrakis(3-hydroxytetradecanoyl)-D-glucosaminyl-1,6-beta-D-glucosamine 1,4'-bisphosphate + H2O <=> Deacyl-lipid IVA + (R)-3-Hydroxymyristic acid (R12199, EC 3.1.1.-). Catalysed by lipid A 3-O-deacylase: R5H13_05870.
* 3-Deoxy-D-manno-octulosonyl-lipid IV(A) => 4-O-Phospho-alpha-Kdo-(2->6)-lipid IVA. 3-Deoxy-D-manno-octulosonyl-lipid IV(A) + ATP <=> 4-O-Phospho-alpha-Kdo-(2->6)-lipid IVA + ADP (R09767, EC 2.7.1.166). Catalysed by 3-deoxy-D-manno-octulosonic acid kinase: R5H13_15370.
* KDO2-lipid A => KDO2-lipid A 1-(2-aminoethyl diphosphate). Phosphatidylethanolamine + KDO2-lipid A <=> Diacylglycerol + KDO2-lipid A 1-(2-aminoethyl diphosphate) (R11555, EC 2.7.8.43). Catalysed by lipid A ethanolaminephosphotransferase: R5H13_11070.
* KDO2-lipid A 1-(2-aminoethyl diphosphate) => KDO2-lipid A 1,4'-bis(2-aminoethyl diphosphate). Phosphatidylethanolamine + KDO2-lipid A 1-(2-aminoethyl diphosphate) <=> Diacylglycerol + KDO2-lipid A 1,4'-bis(2-aminoethyl diphosphate) (R11557, EC 2.7.8.43). Catalysed by lipid A ethanolaminephosphotransferase: R5H13_11070.
* D-Arabinose 5-phosphate => 3-Deoxy-D-manno-octulosonate 8-phosphate. 3-Deoxy-D-manno-octulosonate 8-phosphate + Orthophosphate <=> Phosphoenolpyruvate + D-Arabinose 5-phosphate + H2O (R03254, EC 2.5.1.55). Catalysed by 2-dehydro-3-deoxyphosphooctonate aldolase (KDO 8-P synthase): kdsA (R5H13_04150).
* 3-Deoxy-D-manno-octulosonate 8-phosphate => 3-Deoxy-D-manno-octulosonate. 3-Deoxy-D-manno-octulosonate 8-phosphate + H2O <=> 3-Deoxy-D-manno-octulosonate + Orthophosphate (R03350, EC 3.1.3.45). Catalysed by 3-deoxy-D-manno-octulosonate 8-phosphate phosphatase (KDO 8-P phosphatase): kdsC (R5H13_17225).
* 3-Deoxy-D-manno-octulosonate => CMP-3-deoxy-D-manno-octulosonate. CTP + 3-Deoxy-D-manno-octulosonate <=> Diphosphate + CMP-3-deoxy-D-manno-octulosonate (R03351, EC 2.7.7.38). Catalysed by 3-deoxy-manno-octulosonate cytidylyltransferase (CMP-KDO synthetase): kdsB (R5H13_08635).
* Sedoheptulose 7-phosphate <=> D-glycero-beta-D-manno-Heptose 7-phosphate (R05645, EC 5.3.1.28). Catalysed by D-sedoheptulose 7-phosphate isomerase: R5H13_15380.
* D-glycero-beta-D-manno-Heptose 7-phosphate => D-glycero-beta-D-manno-Heptose 1,7-bisphosphate. ATP + D-glycero-beta-D-manno-Heptose 7-phosphate <=> ADP + D-glycero-beta-D-manno-Heptose 1,7-bisphosphate (R05646, EC 2.7.1.167). Catalysed by D-beta-D-heptose 7-phosphate kinase / D-beta-D-heptose 1-phosphate adenosyltransferase: hldE (R5H13_15375).
* D-glycero-beta-D-manno-Heptose 1,7-bisphosphate => D-glycero-beta-D-manno-Heptose 1-phosphate. D-glycero-beta-D-manno-Heptose 1,7-bisphosphate + H2O <=> D-glycero-beta-D-manno-Heptose 1-phosphate + Orthophosphate (R05647, EC 3.1.3.82). Catalysed by D-glycero-D-manno-heptose 1,7-bisphosphate phosphatase: gmhB (R5H13_15360).
* D-glycero-beta-D-manno-Heptose 1-phosphate => ADP-D-glycero-beta-D-manno-heptose. ATP + D-glycero-beta-D-manno-Heptose 1-phosphate <=> Diphosphate + ADP-D-glycero-beta-D-manno-heptose (R05644, EC 2.7.7.70). Catalysed by D-beta-D-heptose 7-phosphate kinase / D-beta-D-heptose 1-phosphate adenosyltransferase: hldE.
* Sedoheptulose 7-phosphate <=> D-glycero-alpha-D-manno-Heptose 7-phosphate (R09769, EC 5.3.1.28). Catalysed by D-sedoheptulose 7-phosphate isomerase: R5H13_15380.
* D-glycero-alpha-D-manno-Heptose 1,7-bisphosphate => D-glycero-alpha-D-manno-Heptose 1-phosphate. D-glycero-alpha-D-manno-Heptose 1,7-bisphosphate + H2O <=> D-glycero-alpha-D-manno-Heptose 1-phosphate + Orthophosphate (R09771, EC 3.1.3.83). Catalysed by D-glycero-D-manno-heptose 1,7-bisphosphate phosphatase: gmhB.
* Octadecanoyl-[acyl-carrier protein] + H. pylori KDO2-lipid IVA <=> Stearoyl-KDO2-lipid IVA + Acyl-carrier protein (R12193, EC 2.3.1.-). Catalysed by Kdo2-lipid IVA lauroyltransferase/acyltransferase: lpxL.
* D-Arabinose 5-phosphate <=> D-Ribulose 5-phosphate (R01530, EC 5.3.1.13). Catalysed by arabinose-5-phosphate isomerase: R5H13_17220.
* 3-Deoxy-D-manno-octulosonyl-lipid IV(A) + CMP-3-deoxy-D-manno-octulosonate <=> Di[3-deoxy-D-manno-octulosonyl]-lipid IV(A) + CMP (R06285, EC 2.4.99.13). Catalysed by 3-deoxy-D-manno-octulosonic-acid transferase: waaA, R5H13_18765.

Other genes on the map:
* R5H13_18760: glycosyltransferase family 9 protein [K02841; EC 2.4.99.23]

Name of this pathway: Lipopolysaccharide biosynthesis - Pseudoalteromonas maricaloris DSM 15914
KEGG pathway pmaz00540
Class: Metabolism > Glycan biosynthesis and metabolism

Lipopolysaccharide (LPS) is the major component of the outer membrane of Gram-negative bacteria consisting of three domains: a hydrophobic anchor called lipid A, a non-repeating core oligosaccharide (OS) and a repetitive glycan polymer called O-antigen or O-polysaccharide (O-PS). The enzymes for the biosynthesis of lipid A are well conserved among Gram-negative bacterial species. The core OS connecting lipid A with O-antigen is divided into inner and outer parts. Five core types, K-12 and R1-R4, are identified in Escherichia coli, with the common inner part composed of Kdo (ketodeoxyoctulosonic acid) and Hep (heptose) residues and the outer part made of various sugar residues. O-antigen is the most variable part used for serotyping of pathogenic Escherichia coli, where about 170 types are known. All three domains are involved in toxicity, pathogenicity, antimicrobial resistance and other activities.
